# KEGG_DNA_MISMATCH_REPAIR_PROTEIN_MSH3

Organism: Populus trichocarpa
Source: PlantGSEA

DNA mismatch repair protein MSH3

Genes (1):
Potri.015G142900
